Organism: Carpinus fangiana
Source: MapMan bin assignment (PLAZA 5.0)

Genes assigned to this bin (2):
- Cfa009891
- Cfa009892

MapMan bin: Nucleotide metabolism > pyrimidines > catabolism > dihydopyrimidine aminohydrolase (PYD2)
Identifier: 6.2.4.4
Parent bin: Nucleotide metabolism > pyrimidines > catabolism
